IMP biosynthesis via de novo pathway in Temnothorax longispinosus

Class: Purine metabolism. Proteins placed by automatic annotation (unreviewed entries).

Sub-pathway: 5-amino-1-(5-phospho-D-ribosyl)imidazole-4-carboxamide from 5-amino-1-(5-phospho-D-ribosyl)imidazole-4-carboxylate
Step 2 of 2: adenylosuccinate lyase (EC 4.3.2.2). Genes: DBV15_02103 (A0A4S2KQV8)
  (2S)-2-[5-amino-1-(5-phospho-beta-D-ribosyl)imidazole-4-carboxamido]succinate = 5-amino-1-(5-phospho-beta-D-ribosyl)imidazole-4-carboxamide + fumarate [RHEA:23920]
  N(6)-(1,2-dicarboxyethyl)-AMP = fumarate + AMP [RHEA:16853]

Sub-pathway: IMP from 5-formamido-1-(5-phospho-D-ribosyl)imidazole-4-carboxamide
Step 1 of 1: IMP cyclohydrolase (EC 3.5.4.10); phosphoribosylaminoimidazolecarboxamide formyltransferase (EC 2.1.2.3). Genes: DBV15_03334 (A0A4S2JP70)
  IMP + H2O = 5-formamido-1-(5-phospho-D-ribosyl)imidazole-4-carboxamide [RHEA:18445]
  (6R)-10-formyltetrahydrofolate + 5-amino-1-(5-phospho-beta-D-ribosyl)imidazole-4-carboxamide = 5-formamido-1-(5-phospho-D-ribosyl)imidazole-4-carboxamide + (6S)-5,6,7,8-tetrahydrofolate [RHEA:22192]
  10-formyldihydrofolate + 5-amino-1-(5-phospho-beta-D-ribosyl)imidazole-4-carboxamide = 5-formamido-1-(5-phospho-D-ribosyl)imidazole-4-carboxamide + 7,8-dihydrofolate [RHEA:59144]

Sub-pathway: N(1)-(5-phospho-D-ribosyl)glycinamide from 5-phospho-alpha-D-ribose 1-diphosphate
Step 1 of 2: amidophosphoribosyltransferase (EC 2.4.2.14). Genes: DBV15_04702 (A0A4S2K9Z4)
  5-phospho-beta-D-ribosylamine + L-glutamate + diphosphate = 5-phospho-alpha-D-ribose 1-diphosphate + L-glutamine + H2O [RHEA:14905]

Not placed at a step:
Other members. Genes: DBV15_04703 (A0A4S2K867), DBV15_05306 (A0A4S2KXF8)
